L-tryptophan biosynthesis in Flavobacterium fluvii

Class: Amino-acid biosynthesis. Proteins placed by automatic annotation (unreviewed entries).

Sub-pathway: L-tryptophan from chorismate
Step 2 of 5: anthranilate phosphoribosyltransferase (EC 2.4.2.18). Genes: trpD (SAMN05443549_102134, A0A1M5H9M7)
  N-(5-phospho-beta-D-ribosyl)anthranilate + diphosphate = 5-phospho-alpha-D-ribose 1-diphosphate + anthranilate [RHEA:11768]
Step 3 of 5: phosphoribosylanthranilate isomerase (EC 5.3.1.24). Genes: trpF (SAMN05443549_102132, A0A1M5H9C2)
  N-(5-phospho-beta-D-ribosyl)anthranilate = 1-(2-carboxyphenylamino)-1-deoxy-D-ribulose 5-phosphate [RHEA:21540]
Step 4 of 5: indole-3-glycerol-phosphate synthase (EC 4.1.1.48). Genes: trpC (SAMN05443549_102133, A0A1M5H9D4)
  1-(2-carboxyphenylamino)-1-deoxy-D-ribulose 5-phosphate + H(+) = (1S,2R)-1-C-(indol-3-yl)glycerol 3-phosphate + CO2 + H2O [RHEA:23476]
Step 5 of 5: tryptophan synthase (EC 4.2.1.20). Genes: trpB (SAMN05443549_102131, A0A1M5H939), trpA (SAMN05443549_102129, A0A1M5H955)
  (1S,2R)-1-C-(indol-3-yl)glycerol 3-phosphate + L-serine = D-glyceraldehyde 3-phosphate + L-tryptophan + H2O [RHEA:10532]
